Candida_intermedia (sint-GEM): Glutathione metabolism
Organism: Sungouiella intermedia
20 reactions and 17 genes.

- ATP + L-cysteine + L-glutamate → ADP + H+ + L-gamma-glutamyl-L-cysteine + phosphate in the cytoplasm. gamma-glutamylcysteine synthetase (EC 6.3.2.2), encoded by YJL101C.
- ATP + L-gamma-glutamyl-L-cysteine + L-glycine → ADP + glutathione + H+ + phosphate in the cytoplasm. glutathione synthetase (EC 6.3.2.3), encoded by YOL049W.
- glutathione + L-alanine → L-cysteinylglycine + L-gamma-glutamyl-L-alanine in the cytoplasm. g-glutamyltransferase (EC 2.3.2.2, 3.4.19.13), encoded by YLR299W.
- 2 glutathione + hydrogen peroxide ⇌ glutathione disulfide + 2 H2O in the cytoplasm. glutathione peridoxase (EC 1.11.1.15, 1.11.1.9), encoded by YNL229C or YIR037W or YDR513W.
- glutathione disulfide + H+ + NADPH → 2 glutathione + NADP(+) in the cytoplasm. glutathione oxidoreductase (EC 1.8.1.7), encoded by (YDR513W and YPL091W) or (YDR098C and YPL091W).
- D-glucose 6-phosphate + NADP(+) → 6-O-phosphono-D-glucono-1,5-lactone + H+ + NADPH in the cytoplasm. glucose 6-phosphate dehydrogenase (EC 1.1.1.49), encoded by YNL241C. PMID 2269430.
- isocitrate + NADP(+) → 2-oxoglutarate + CO2 + NADPH in the cytoplasm. isocitrate dehydrogenase (NADP) (EC 1.1.1.42), encoded by YDL066W or YDL066W. PMID 9175438.
- 6-phospho-D-gluconate + NADP(+) → CO2 + D-ribulose 5-phosphate + NADPH in the cytoplasm. phosphogluconate dehydrogenase (EC 1.1.1.44), encoded by YGR256W. PMID 24626.
- glutathione disulfide + H+ + NADPH → 2 glutathione + NADP(+) in the mitochondrion. glutathione oxidoreductase (EC 1.8.1.7), encoded by YPL059W and YPL091W. PMID 14672937.
- isocitrate + NADP(+) → 2-oxoglutarate + CO2 + NADPH in the mitochondrion. isocitrate dehydrogenase (EC 1.1.1.42), encoded by YDL066W or YDL066W. PMID 1989987, 8099357.
- isocitrate + NADP(+) → 2-oxoglutarate + CO2 + NADPH in the peroxisome. isocitrate dehydrogenase (NADP+), peroxisomal (EC 1.1.1.42), encoded by YDL066W or YDL066W. PMID 9175438.
- H+ + ornithine → CO2 + putrescine in the cytoplasm. ornithine decarboxylase (EC 4.1.1.17), encoded by YKL184W.
- putrescine + S-adenosylmethioninamine → 5'-S-methyl-5'-thioadenosine + H+ + spermidine in the cytoplasm. spermidine synthase (EC 2.5.1.16), encoded by YPR069C.
- S-adenosylmethioninamine + spermidine → 5'-S-methyl-5'-thioadenosine + H+ + spermine in the cytoplasm. spermine synthase (EC 2.5.1.22), encoded by YLR146C.
- ADP + TRX1 → dADP + H2O + TRX1 disulphide in the cytoplasm. ribonucleotide reductase (EC 1.17.4.1), encoded by YER070W or YJL026W or YER070W.
- ADP + TRX1 → dADP + H2O + TRX1 disulphide in the nucleus. ribonucleotide reductase (EC 1.17.4.1), encoded by YER070W or YJL026W or YER070W.
- CDP + TRX1 → dCDP + H2O + TRX1 disulphide in the cytoplasm. ribonucleotide reductase (EC 1.17.4.1), encoded by YER070W or YJL026W or YER070W.
- CDP + TRX1 → dCDP + H2O + TRX1 disulphide in the nucleus. ribonucleotide reductase (EC 1.17.4.1), encoded by YER070W or YJL026W or YER070W.
- GDP + TRX1 → dGDP + H2O + TRX1 disulphide in the cytoplasm. ribonucleotide reductase (EC 1.17.4.1), encoded by YER070W or YJL026W or YER070W.
- GDP + TRX1 → dGDP + H2O + TRX1 disulphide in the nucleus. ribonucleotide reductase (EC 1.17.4.1), encoded by YER070W or YJL026W or YER070W.